One subsystem of EMBL GEMs Ehrlichia canis str Jake, a genome-scale metabolic model of Ehrlichia canis str Jake: 19 reactions and 11 genes.
The model file names no subsystems; reactions are grouped by the subsystem or pathway that their identifiers have in BiGG, VMH, KEGG or MetaCyc, so a group may be only a fragment of its pathway.

- 4-Aminobutanoate + 2-Oxoglutarate -> L-Glutamate + Succinic semialdehyde in the cytosol. 4-aminobutyrate transaminase (EC 2.6.1.19), encoded by WP_011304341.1.
- Acetyl-CoA + L-Glutamate -> N-Acetyl-L-glutamate + CoA + H+ in the cytosol. N-acetylglutamate synthase (EC 2.3.1.1), encoded by WP_011304491.1.
- N-Acetyl-L-glutamate + ATP -> N-Acetyl-L-glutamyl 5-phosphate + ADP in the cytosol. Acetylglutamate kinase (EC 2.7.2.8), encoded by WP_011304562.1.
- N-Acetyl-L-glutamate 5-semialdehyde + NADP+ + Phosphate <-> N-Acetyl-L-glutamyl 5-phosphate + H+ + NADPH in the cytosol. N-acetyl-g-glutamyl-phosphate reductase (EC 1.2.1.38), encoded by WP_011304928.1.
- N2-Acetyl-L-ornithine + 2-Oxoglutarate <-> N-Acetyl-L-glutamate 5-semialdehyde + L-Glutamate in the cytosol. Acetylornithine transaminase (EC 2.6.1.11), encoded by WP_011304341.1.
- 2 ATP + L-Glutamine + H2O + Bicarbonate -> 2 ADP + Carbamoyl phosphate + L-Glutamate + 2 H+ + Phosphate in the cytosol. Carbamoyl-phosphate synthase (glutamine-hydrolysing) (EC 6.3.5.5), encoded by WP_011304639.1 or WP_011304746.1 or (WP_011304639.1 and WP_011304746.1).
- Carbamoyl phosphate + Ornithine <-> L-Citrulline + H+ + Phosphate in the cytosol. Ornithine carbamoyltransferase (EC 2.1.3.3), encoded by WP_011304175.1.
- L-Aspartate + ATP + L-Citrulline -> AMP + N(omega)-(L-Arginino)succinate + H+ + Diphosphate in the cytosol. Argininosuccinate synthase (EC 6.3.4.5), encoded by WP_011304488.1.
- N(omega)-(L-Arginino)succinate <-> L-Arginine + Fumarate in the cytosol. Argininosuccinate lyase (EC 4.3.2.1), encoded by WP_011304309.1.
- L-Arginine + Succinyl-CoA -> CoA + H+ + N2-Succinyl-L-arginine in the cytosol. Arginine succinyltransferase (EC 2.3.1.109), no gene assigned.
- 2 H+ + 2 H2O + N2-Succinyl-L-arginine -> CO2 + 2 Ammonium + N2-Succinyl-L-ornithine in the cytosol. Succinylarginine dihydrolase (EC 3.5.3.23), encoded by WP_011304341.1.
- 2-Oxoglutarate + N2-Succinyl-L-ornithine -> L-Glutamate + N2-Succinyl-L-glutamate 5-semialdehyde in the cytosol. Succinylornithine transaminase (EC 2.6.1.81), encoded by WP_011304341.1.
- H2O + NAD+ + N2-Succinyl-L-glutamate 5-semialdehyde -> 2 H+ + NADH + N2-Succinyl-L-glutamate in the cytosol. Succinylglutamic semialdehyde dehydrogenase (EC 1.2.1.71), no gene assigned.
- H2O + N2-Succinyl-L-glutamate -> L-Glutamate + Succinate in the cytosol. Succinylglutamate desuccinylase (EC 3.5.1.96), no gene assigned.
- 2-Oxoglutarate + Ornithine -> L-Glutamate + L-Glutamate 5-semialdehyde in the cytosol. Ornithine transaminase (EC 2.6.1.13), encoded by WP_011304341.1.
- L-Glutamate 5-semialdehyde -> 1-Pyrroline-5-carboxylate + H+ + H2O in the cytosol. L-glutamate 5-semialdehyde dehydratase (spontaneous), spontaneous (no gene).
- 1-Pyrroline-5-carboxylate + 2 H2O + NAD+ -> L-Glutamate + H+ + NADH in the cytosol. 1-pyrroline-5-carboxylate dehydrogenase (EC 1.5.1.12), encoded by WP_044262143.1.
- 1-Pyrroline-5-carboxylate + 2 H+ + NADPH -> NADP+ + L-Proline in the cytosol. Pyrroline-5-carboxylate reductase (EC 1.5.1.2), encoded by WP_011305045.1.
- FAD + L-Proline -> 1-Pyrroline-5-carboxylate + FADH2 + H+ in the cytosol. Proline dehydrogenase (EC 1.5.99.8), encoded by WP_044262143.1.

Subsystem: Arginine and proline metabolism